MapMan bin: RNA biosynthesis > DNA-dependent RNA polymerase (Pol) complexes > Pol I-V shared regulatory components > subunit 12
Species: Medicago truncatula
Database: MapMan bin assignment (PLAZA 5.0)
Identifier: 15.1.6.10
Parent bin: RNA biosynthesis > DNA-dependent RNA polymerase (Pol) complexes > Pol I-V shared regulatory components

Genes assigned to this bin (1):
- Medtr7g066240
